Organism: Spongiactinospora rosea. Proteins placed by automatic annotation (unreviewed entries).

Sub-pathway: 5-phospho-alpha-D-ribose 1-diphosphate from D-ribose 5-phosphate (route I)
Step 1 of 1: ribose-phosphate diphosphokinase (EC 2.7.6.1). Genes: prs (DP939_27495, A0A366LTX3)
  D-ribose 5-phosphate + ATP = 5-phospho-alpha-D-ribose 1-diphosphate + AMP + H(+) [RHEA:15609]

Pathway: 5-phospho-alpha-D-ribose 1-diphosphate biosynthesis (metabolic intermediate biosynthesis) in Spongiactinospora rosea.
